Other types of O-glycan biosynthesis - Aphanizomenon flos-aquae
KEGG pathway aflo00514
Organism: Aphanizomenon flos-aquae (Prokaryotes > Bacteria > Cyanobacteriota > Aphanizomenon)
Projected from a reference pathway through KEGG orthologs, so not all of it need apply to this organism.
Only part of this genome's gene assignments is listed here.
Class: Metabolism > Glycan biosynthesis and metabolism

[Reactions]
  Dolichyl phosphate D-mannose + [Protein]-L-serine <=> Dolichyl phosphate + G13027 (R07620, EC 2.4.1.109). Catalysed by dolichyl-phosphate-mannose-protein mannosyltransferase: HEQ12_12860.
  UDP-N-acetyl-D-glucosamine + [Protein]-L-serine <=> UDP + G12573 (R09304, EC 2.4.1.255). Catalysed by protein O-GlcNAc transferase: HEQ12_04010.
